Receptor: PVRIG
Organism: Canis lupus familiaris

Ligands in cell-cell communication lists:
1. NECTIN2: listed by ConnectomeDB2025; inferred from the human pair; PMID 26755705, 30659054, 33147937